Pathway: Pathogenic Escherichia coli infection - Proteus appendicitidis
KEGG pathway papp05130
Organism: Proteus appendicitidis (Prokaryotes > Bacteria > Enterobacteria > Proteus)
Derived from the reference map by orthology, which does not show that the pathway is active here.
Only part of this genome's gene assignments is listed here.
Class: Human Diseases > Infectious disease: bacterial

[Genes]
gapA (QQS39_10745): glyceraldehyde 3-phosphate dehydrogenase (phosphorylating) [K00134; EC 1.2.1.12]
sctI (QQS39_16615): type III secretion system protein [K22487]
